Coenzyme metabolism > tetrapyrrol biosynthesis
Vanilla planifolia, MapMan bin assignment (PLAZA 5.0)

Identifier: 7.12
Parent bin: Coenzyme metabolism
Child terms with annotated genes: Coenzyme metabolism > tetrapyrrol biosynthesis > 5-aminolevulinic acid formation (8); Coenzyme metabolism > tetrapyrrol biosynthesis > uroporphyrinogen III formation (3); Coenzyme metabolism > tetrapyrrol biosynthesis > siroheme biosynthesis (1); Coenzyme metabolism > tetrapyrrol biosynthesis > protoporphyrin IX formation (4); Coenzyme metabolism > tetrapyrrol biosynthesis > heme biosynthesis and modification (4)

Coenzyme metabolism > tetrapyrrol biosynthesis > 5-aminolevulinic acid formation (8):
- HPP92_000338
- HPP92_013427
- HPP92_006559
- HPP92_003012
- HPP92_019666
- HPP92_027544
- HPP92_019667
- HPP92_011357

Coenzyme metabolism > tetrapyrrol biosynthesis > uroporphyrinogen III formation (3):
HPP92_002271 HPP92_011186 HPP92_019462

Coenzyme metabolism > tetrapyrrol biosynthesis > siroheme biosynthesis (1):
- HPP92_020287

Coenzyme metabolism > tetrapyrrol biosynthesis > protoporphyrin IX formation (4):
HPP92_019063, HPP92_008795, HPP92_026322, HPP92_010589

Coenzyme metabolism > tetrapyrrol biosynthesis > heme biosynthesis and modification (4):
HPP92_013346, HPP92_024597, HPP92_012200, HPP92_004645
